Pathway: Pyruvate metabolism - Halohasta litchfieldiae
KEGG pathway hae00620
Organism: Halohasta litchfieldiae (Prokaryotes > Archaea > Methanobacteriota > Halohasta)
Projected from a reference pathway through KEGG orthologs, so not all of it need apply to this organism.
Only part of this genome's gene assignments is listed here.
Class: Metabolism > Carbohydrate metabolism

## Pyruvate oxidation, pyruvate => acetyl-CoA (module M00307, complete in this genome)
(1) Pyruvate + Thiamin diphosphate => 2-(alpha-Hydroxyethyl)thiamine diphosphate. Pyruvate + Thiamin diphosphate <=> 2-(alpha-Hydroxyethyl)thiamine diphosphate + CO2 (R00014, EC 1.2.4.1). Catalysed by pyruvate dehydrogenase E1 component subunit alpha: halTADL_2149; pyruvate dehydrogenase E1 component subunit beta: halTADL_2148.
(2) 2-(alpha-Hydroxyethyl)thiamine diphosphate + Enzyme N6-(lipoyl)lysine <=> [Dihydrolipoyllysine-residue acetyltransferase] S-acetyldihydrolipoyllysine + Thiamin diphosphate (R03270, EC 1.2.4.1). Catalysed by pyruvate dehydrogenase E1 component subunit alpha: halTADL_2149; pyruvate dehydrogenase E1 component subunit beta: halTADL_2148.
(3) [Dihydrolipoyllysine-residue acetyltransferase] S-acetyldihydrolipoyllysine <=> Acetyl-CoA + Enzyme N6-(dihydrolipoyl)lysine. Acetyl-CoA + Enzyme N6-(dihydrolipoyl)lysine <=> CoA + [Dihydrolipoyllysine-residue acetyltransferase] S-acetyldihydrolipoyllysine (R02569, EC 2.3.1.12). Catalysed by pyruvate dehydrogenase E2 component (dihydrolipoyllysine-residue acetyltransferase): halTADL_2147.
Alternative to steps 1-3: Pyruvate => Acetyl-CoA. Pyruvate + CoA + NAD+ <=> Acetyl-CoA + CO2 + NADH + H+ (R00209, EC 1.2.1.104). Catalysed by pyruvate dehydrogenase E1 component subunit alpha: halTADL_2149; pyruvate dehydrogenase E1 component subunit beta: halTADL_2148; dihydrolipoyl dehydrogenase: halTADL_0430, halTADL_2144; pyruvate dehydrogenase E2 component (dihydrolipoyllysine-residue acetyltransferase): halTADL_2147. Alternatively: 2 Reduced ferredoxin + Acetyl-CoA + CO2 + 2 H+ <=> 2 Oxidized ferredoxin + Pyruvate + CoA (R01196, EC 1.2.7.1, 1.2.7.11). Catalysed by pyruvate ferredoxin oxidoreductase alpha subunit: halTADL_0382; pyruvate ferredoxin oxidoreductase beta subunit: halTADL_0383; 2-oxoglutarate/2-oxoacid ferredoxin oxidoreductase subunit alpha: halTADL_1013; 2-oxoglutarate/2-oxoacid ferredoxin oxidoreductase subunit beta: halTADL_1012.
(4) Enzyme N6-(dihydrolipoyl)lysine <=> Enzyme N6-(lipoyl)lysine. Enzyme N6-(dihydrolipoyl)lysine + NAD+ <=> Enzyme N6-(lipoyl)lysine + NADH + H+ (R07618, EC 1.8.1.4). Catalysed by dihydrolipoyl dehydrogenase: halTADL_0430, halTADL_2144.

## CAM (Crassulacean acid metabolism), dark (module M00168, complete in this genome)
(1) Phosphoenolpyruvate + CO2 => Oxaloacetate. Orthophosphate + Oxaloacetate <=> H2O + Phosphoenolpyruvate + CO2 (R00345, EC 4.1.1.31). Catalysed by phosphoenolpyruvate carboxylase: halTADL_0401.
(2) Oxaloacetate <=> (S)-Malate. (S)-Malate + NAD+ <=> Oxaloacetate + NADH + H+ (R00342, EC 1.1.1.37). Catalysed by malate dehydrogenase: halTADL_2052.

## Further reactions
(S)-Malate <=> Pyruvate + CO2. (S)-Malate + NADP+ <=> Pyruvate + CO2 + NADPH + H+ (R00216, EC 1.1.1.40). Catalysed by malate dehydrogenase (oxaloacetate-decarboxylating)(NADP+): halTADL_0416, halTADL_0683.
Pyruvate <=> Phosphoenolpyruvate. ATP + Pyruvate + H2O <=> AMP + Phosphoenolpyruvate + Orthophosphate (R00199, EC 2.7.9.2). Catalysed by pyruvate, water dikinase: halTADL_0698, halTADL_1011, halTADL_1210.
Phosphoenolpyruvate => Pyruvate. ATP + Pyruvate <=> ADP + Phosphoenolpyruvate (R00200, EC 2.7.1.40). Catalysed by pyruvate kinase: halTADL_0792, halTADL_3014.
Acetyl phosphate => Acetate. Acetyl phosphate + H2O <=> Acetate + Orthophosphate (R00317, EC 3.6.1.7). Catalysed by acylphosphatase: halTADL_3209.
Acetate <=> Acetyl-CoA. ATP + Acetate + CoA <=> ADP + Acetyl-CoA + Orthophosphate (R00229, EC 6.2.1.13). Catalysed by acetate---CoA ligase (ADP-forming): halTADL_2790.
Acetate <=> Acetyl adenylate. ATP + Acetate <=> Diphosphate + Acetyl adenylate (R00316, EC 6.2.1.1). Catalysed by acetyl-CoA synthetase: halTADL_0455, halTADL_1017, halTADL_2924.
Acetyl adenylate <=> Acetyl-CoA. Acetyl adenylate + CoA <=> AMP + Acetyl-CoA (R00236, EC 6.2.1.1). Catalysed by acetyl-CoA synthetase: halTADL_0455, halTADL_1017, halTADL_2924.
Acetyl-CoA => Acetoacetyl-CoA. 2 Acetyl-CoA <=> CoA + Acetoacetyl-CoA (R00238, EC 2.3.1.9). Catalysed by acetyl-CoA C-acetyltransferase: halTADL_0920, halTADL_3136.
Acetyl-CoA => Malonyl-CoA. ATP + Acetyl-CoA + HCO3- <=> ADP + Orthophosphate + Malonyl-CoA (R00742, EC 6.4.1.2). Catalysed by acetyl-CoA/propionyl-CoA/long-chain acyl-CoA carboxylase, biotin carboxylase, biotin carboxyl carrier protein: halTADL_1629.
Acetyl-CoA => alpha-Isopropylmalate. alpha-Isopropylmalate + CoA <=> Acetyl-CoA + 3-Methyl-2-oxobutanoic acid + H2O (R01213, EC 2.3.3.13). Catalysed by 2-isopropylmalate synthase: halTADL_0359.
Phosphoenolpyruvate => Pyruvate. Nucleoside triphosphate + Pyruvate <=> NDP + Phosphoenolpyruvate (R02320, EC 2.7.1.40). Catalysed by pyruvate kinase: halTADL_0792, halTADL_3014.
(S)-Malate <=> Fumarate. (S)-Malate <=> Fumarate + H2O (R01082, EC 4.2.1.2). Catalysed by fumarate hydratase, class II: halTADL_0161.
Acetaldehyde <=> Acetate. Acetaldehyde + NAD+ + H2O <=> Acetate + NADH + H+ (R00710, EC 1.2.1.3). Catalysed by aldehyde dehydrogenase (NAD+): halTADL_2368, halTADL_2450.
Ethanol <=> Acetaldehyde. Ethanol + NAD+ <=> Acetaldehyde + NADH + H+ (R00754, EC 1.1.1.1). Catalysed by alcohol dehydrogenase, propanol-preferring: halTADL_2369.
(R)-S-Lactoylglutathione => (R)-Lactate. (R)-S-Lactoylglutathione + H2O <=> Glutathione + (R)-Lactate (R01736, EC 3.1.2.6). Catalysed by hydroxyacylglutathione hydrolase: halTADL_2079.
(R)-S-Lactoylglutathione <=> Methylglyoxal. (R)-S-Lactoylglutathione <=> Glutathione + Methylglyoxal (R02530, EC 4.4.1.5). Catalysed by lactoylglutathione lyase: halTADL_1040.

## Modules complete in this genome
CAM (Crassulacean acid metabolism), dark (M00168)
Pyruvate oxidation, pyruvate => acetyl-CoA (M00307)
